RNA processing > RNA modification > tRNA maturation > tRNA methylation > TRM7-TRM732/TRM734 tRNA cytidine/guanine-methyltransferase complex > component TRM734
Chenopodium quinoa, MapMan bin assignment (MapMan store resource 546)

Identifier: 16.2.4.12.2.3
Parent bin: RNA processing > RNA modification > tRNA maturation > tRNA methylation > TRM7-TRM732/TRM734 tRNA cytidine/guanine-methyltransferase complex

Genes assigned to this bin (2):
- aur62024565-ra
- aur62011731-ra
